Organism: Asparagus officinalis
Source: MapMan bin assignment (PLAZA 5.0)

Genes assigned to this bin (5):
evm.TU.AsparagusV1_01.2101.V1.1, evm.TU.AsparagusV1_03.1579.V1.1, evm.TU.AsparagusV1_04.893.V1.1, evm.TU.AsparagusV1_05.1768.V1.1, evm.TU.AsparagusV1_07.3599.V1.1

MapMan bin: Redox homeostasis > ascorbate-based redox regulation > cyt-b561 electron shuttle hemoprotein (CYBASC)
Identifier: 10.5.5
Parent bin: Redox homeostasis > ascorbate-based redox regulation
